A KEGG organism pathway
Organism: Miniopterus natalensis (Natal long-fingered bat) (Eukaryotes > Animals > Mammals > Chiroptera)
Genes are placed on KEGG's reference pathway by orthology. The organism may not use every step.

## Reactions
* Thiamin monophosphate => Thiamine. Thiamin monophosphate + H2O <=> Thiamine + Orthophosphate (R02135, EC 3.1.3.1, 3.1.3.2). Catalysed by alkaline phosphatase: ALPI (107530722), ALPL (107538351); low molecular weight phosphotyrosine protein phosphatase: ACP1 (107526656).
* Thiamine => Thiamin diphosphate. ATP + Thiamine <=> AMP + Thiamin diphosphate (R00619, EC 2.7.6.2). Catalysed by thiamine pyrophosphokinase: TPK1 (107523797).
* Thiamin diphosphate => Thiamin monophosphate. Thiamin diphosphate + H2O <=> Thiamin monophosphate + Orthophosphate (R00615, EC 3.6.1.15). Catalysed by nucleoside-triphosphatase: NTPCR (107524235).
* Thiamin triphosphate => Thiamin diphosphate. Thiamin triphosphate + H2O <=> Thiamin diphosphate + Orthophosphate (R00618, EC 3.6.1.28). Catalysed by thiamine-triphosphatase: THTPA (107531712).
* Thiamin diphosphate => Thiamin triphosphate. Thiamin diphosphate + ADP <=> Thiamin triphosphate + AMP (R11319, EC 2.7.4.3). Catalysed by adenylate kinase: AK8 (107524674), AK7 (107528073), AK4 (107533597), AK1 (107535520), AK5 (107540125), AK2 (107541051).
* [Enzyme]-cysteine + L-Cysteine => [Enzyme]-S-sulfanylcysteine. [Enzyme]-cysteine + L-Cysteine <=> [Enzyme]-S-sulfanylcysteine + L-Alanine (R07460, EC 2.8.1.7). Catalysed by cysteine desulfurase: NFS1 (107537197).

This pathway is Thiamine metabolism - Miniopterus natalensis (Natal long-fingered bat).
KEGG pathway mna00730
Class: Metabolism > Metabolism of cofactors and vitamins
